Type II secretion/Type IV pili in Oceanidesulfovibrio marinus CS1

Genome GCF_013085545.1 (Thermodesulfobacteriota); 10 of 27 orthologous groups present.

- FimT, Type IV pilus assembly protein FimT or FimU (COG4970): E8L03_RS09290 (WP_235896496.1, 177 aa), E8L03_RS09300 (WP_167512285.1, 164 aa)
- GspE, Type II secretion system/type IV pilus assembly ATPase GspE/PulE/PilB (COG2804): E8L03_RS00285 (WP_144304962.1, 588 aa), E8L03_RS08275 (WP_144233702.1, 555 aa), E8L03_RS18365 (WP_244963572.1, 555 aa)
- GspF, Type II secretion system/type IV pilus membrane platform protein GspF/PulF/PilC (COG1459): E8L03_RS05345 (WP_144305881.1, 404 aa)
- GspL, Type II secretion system/type IV pilus alignment protein GspL/PulL/PilM (COG4972): E8L03_RS05370 (WP_144305876.1, 649 aa)
- GspO, Type II secretion system/type IV prepilin peptidase GspO/PulO/PilD (COG1989): E8L03_RS16425 (WP_171267949.1, 282 aa)
- GspO, Type II secretion system/type IV prepilin peptidase GspO/PulO/PilD (COG2165): E8L03_RS09265 (WP_171267187.1, 145 aa), E8L03_RS09270 (WP_171267188.1, 173 aa), E8L03_RS09285 (WP_171267189.1, 776 aa), E8L03_RS09295 (WP_144233501.1, 179 aa), E8L03_RS21085 (WP_144305883.1, 121 aa)
- ComE, Type II secretion system/DNA uptake membrane channel ComE/HofQ (COG4796): E8L03_RS05355 (WP_144305879.1, 569 aa)
- PilO, Type II secretion system/type IV pilus alignment protein PilO (COG3167): E8L03_RS05365 (WP_171266774.1, 180 aa)
- PilF, Type IV pilus assembly pilotin PilF, contains TPR repeats (COG3063): E8L03_RS01930 (WP_171266409.1, 574 aa), E8L03_RS02590 (WP_171266482.1, 296 aa), E8L03_RS02600 (WP_144305601.1, 392 aa), E8L03_RS03060 (WP_171266535.1, 910 aa), E8L03_RS07215 (WP_171266955.1, 757 aa), E8L03_RS09220 (WP_171267182.1, 249 aa), E8L03_RS09230 (WP_144233514.1, 262 aa), E8L03_RS12455 (WP_144307101.1, 207 aa), E8L03_RS17400 (WP_171268037.1, 792 aa), E8L03_RS17965 (WP_167512429.1, 322 aa), E8L03_RS19140 (WP_144307303.1, 302 aa), E8L03_RS20150 (WP_171268333.1, 334 aa), E8L03_RS20220 (WP_144306699.1, 473 aa)
- PilT, Type IV pilus retraction ATPase PilT/PilU (COG2805): E8L03_RS06520 (WP_144306192.1, 389 aa), E8L03_RS06525 (WP_144306191.1, 364 aa)
Not found in this genome: EpsS (COG6003), GspC (COG3031), GspD (COG1450), GspM (COG3166), GspN (COG6001), GspS (COG6002), PulJ (COG4795), FimV (COG3170), PilA (COG4969), PilE (COG4968), PilJ (COG6004), PilV (COG4967), PilW (COG4966), PilX (COG4726), PilY1 (COG3419), PilX2 (COG6006), PilY2 (COG6005)
